Organism: Glycine max
Source: SoyCyc table of 20230103 (computationally predicted pathway/genome database)

Steps:
1. GMP + H2O => guanosine + phosphate (EC 3.1.3.5)
   enzyme: 5'-nucleotidase, encoded by Glyma.06G031900, Glyma.14G136600, Glyma.14G074800, Glyma.13G119100, Glyma.09G064600, Glyma.11G005100, Glyma.07G008700, Glyma.15G025600, Glyma.15G187000, Glyma.01G238400, Glyma.01G046200, Glyma.10G195001, Glyma.08G191700, Glyma.20G195000, Glyma.17G069800, Glyma.17G041100, Glyma.17G250700, Glyma.04G031800
2. guanosine + H2O => D-ribofuranose + guanine (EC 3.2.2.1)
   no enzyme is linked to this step in the database
3. H+ + H2O + guanine => xanthine + ammonium (EC 3.5.4.3)
   enzyme: guanine deaminase, encoded by Glyma.04G156500, Glyma.17G042400, Glyma.20G228200, Glyma.10G160200, Glyma.15G186100, Glyma.09G080100, Glyma.13G117500
4. xanthine + NAD+ + H2O <=> urate + NADH + H+ (EC 1.17.1.4)
   enzyme: xanthine:NAD+ oxidoreductase, encoded by Glyma.15G034000
5. H+ + H2O + guanosine => ammonium + xanthosine (EC 3.5.4.15)
   no enzyme is linked to this step in the database
   follows step 1
6. xanthosine + H2O => D-ribofuranose + xanthine (EC 3.2.2.1)
   no enzyme is linked to this step in the database
7. H+ + AMP + H2O => IMP + ammonium (EC 3.5.4.17, 3.5.4.6)
   enzyme: AMP deaminase, encoded by Glyma.08G295700, Glyma.01G119500, Glyma.13G071000, Glyma.13G071100, Glyma.03G055900, Glyma.18G127333, Glyma.18G127267
8. IMP + H2O + NAD+ <=> XMP + NADH + H+ (EC 1.1.1.205)
   enzyme: inosine 5'-monophosphate dehydrogenase, encoded by Glyma.08G164100, Glyma.15G263100, IMPDH
9. XMP + H2O => xanthosine + phosphate (EC 3.1.3.5)
   enzyme: 5'-nucleotidase, encoded by Glyma.06G031900, Glyma.14G136600, Glyma.14G074800, Glyma.13G119100, Glyma.09G064600, Glyma.11G005100, Glyma.07G008700, Glyma.15G025600, Glyma.15G187000, Glyma.01G238400, Glyma.01G046200, Glyma.10G195001, Glyma.08G191700, Glyma.20G195000, Glyma.17G069800, Glyma.17G041100, Glyma.17G250700, Glyma.04G031800
10. IMP + H2O => inosine + phosphate (EC 3.1.3.99, 3.1.3.5)
   enzyme: IMP-specific 5'-nucleotidase, encoded by Glyma.06G031900, Glyma.14G136600, Glyma.14G074800, Glyma.13G119100, Glyma.09G064600, Glyma.11G005100, Glyma.07G008700, Glyma.15G025600, Glyma.15G187000, Glyma.01G238400, Glyma.01G046200, Glyma.10G195001, Glyma.08G191700, Glyma.20G195000, Glyma.17G069800, Glyma.17G041100, Glyma.17G250700, Glyma.04G031800
   follows step 7
11. inosine + H2O => D-ribofuranose + hypoxanthine (EC 3.2.2.2)
   enzyme: inosine nucleosidase, encoded by Glyma.04G126900, Glyma.17G021400, Glyma.20G000200, Glyma.07G252950, Glyma.07G253000, Glyma.09G285900, Glyma.13G212900, Glyma.13G213000, Glyma.03G193800, Glyma.19G193700
12. hypoxanthine + NAD+ + H2O => xanthine + NADH + H+ (EC 1.17.1.4)
   enzyme: hypoxanthine hydroxylase, encoded by Glyma.15G034000
13. urate + dioxygen + H2O => (S)-5-hydroxyisourate + hydrogen peroxide (EC 1.7.3.3)
   enzyme: urate hydroxylase, encoded by Glyma.20G072400, Glyma.10G121524, URnod-35
14. (S)-5-hydroxyisourate + H2O => (S)-2-oxo-4-hydroxy-4-carboxy-5-ureidoimidazoline + H+ (EC 3.5.2.17)
   enzyme: 5-hydroxyisourate hydrolase, encoded by Glyma.16G080700, Glyma.02G155800, Glyma.02G018700, Glyma.02G155701, Glyma.14G211700, Glyma.03G093200, HIUHase
15. H+ + (S)-2-oxo-4-hydroxy-4-carboxy-5-ureidoimidazoline => (S)-(+)-allantoin + CO2 (EC 4.1.1.97)
   enzyme: 5-hydroxy-2-oxo-4-ureido-2,5-dihydro-1H imidazole-5-carboxylate decarboxylase, encoded by Glyma.16G080700, Glyma.03G093200

Genes (56): Glyma.06G031900, Glyma.14G136600, Glyma.14G074800, Glyma.13G119100, Glyma.09G064600, Glyma.11G005100, Glyma.07G008700, Glyma.15G025600, Glyma.15G187000, Glyma.01G238400, Glyma.01G046200, Glyma.10G195001, Glyma.08G191700, Glyma.20G195000, Glyma.17G069800, Glyma.17G041100, Glyma.17G250700, Glyma.04G031800, Glyma.04G156500, Glyma.17G042400, Glyma.20G228200, Glyma.10G160200, Glyma.15G186100, Glyma.09G080100, Glyma.13G117500, Glyma.15G034000, Glyma.08G295700, Glyma.01G119500, Glyma.13G071000, Glyma.13G071100, Glyma.03G055900, Glyma.18G127333, Glyma.18G127267, Glyma.08G164100, Glyma.15G263100, IMPDH, Glyma.04G126900, Glyma.17G021400, Glyma.20G000200, Glyma.07G252950, Glyma.07G253000, Glyma.09G285900, Glyma.13G212900, Glyma.13G213000, Glyma.03G193800, Glyma.19G193700, Glyma.20G072400, Glyma.10G121524, UR9, Glyma.16G080700, Glyma.02G155800, Glyma.02G018700, Glyma.02G155701, Glyma.14G211700, Glyma.03G093200, HIUHase

Pathway name: superpathway of purines degradation in plants

Identifier: P165-PWY
Pathway class: Urate Degradation
Sub-pathways: purine nucleotides degradation I (plants); urate conversion to allantoin I
Linked pathways: glyoxylate -> glycolate and glyoxylate degradation II
Evidence in the reference record: experimental
References: PMID 1525176, 7864371

Summary (from the reference record of this pathway):
The purine degradation pathway plays an important role in nitrogen metabolism in most organisms. The final product of de novo purine biosynthesis, IMP, is degraded through sequential enzymatic steps into urate, which contains a high level of nitrogen [PMID 11891236] (see purine nucleotides degradation I (plants)). In most organisms, including some bacteria, plants, and certain animals, urate is metabolized via a common pathway, producing the stereospecific form (S)-(+)-allantoin as the final product [PMID 16317038]. Some organisms that are not able to degrade urate include humans, apes, birds and reptiles [PMID 16462750]. Finally, (S)-(+)-allantoin is degraded to glyoxylate in a route that regenerates the nitrogen in the form of ammonia. glyoxylate enters central metabolism.
